Virion - Hepatitis viruses - Culicoides brevitarsis
KEGG pathway cbri03272
Organism: Culicoides brevitarsis (Eukaryotes > Animals > Insects > Diptera)
Derived from the reference map by orthology, which does not show that the pathway is active here.
Class: Genetic Information Processing > Information processing in viruses

Genes:
* Egfr (134829973): epidermal growth factor receptor [K04361; EC 2.7.10.1]
* 134828372: scavenger receptor class
* dsb (134830375): scavenger receptor class
* 134830764: scavenger receptor class
* 134831096: lysosome membrane protein 2-like [K13885]
* 134831572: protein peste-like [K13885]
* 134832472: protein croquemort-like [K13885]
* 134832727: protein croquemort-like [K13885]
* 134833734: sensory neuron membrane protein 1-like [K13885]
* 134834970: sensory neuron membrane protein 1-like [K13885]
* 134835081: scavenger receptor class
* 134835282: sensory neuron membrane protein 1-like [K13885]
* 134837198: sensory neuron membrane protein 1-like [K13885]
* 134837204: sensory neuron membrane protein 1-like [K13885]
* 134837205: sensory neuron membrane protein 1-like [K13885]
* 134837206: sensory neuron membrane protein 1-like [K13885]
* 134833623: CD9 antigen [K06508]
* 134829492: lysosome-associated membrane glycoprotein 1-like [K06528]
* 134829830: venom dipeptidyl peptidase 4-like [K01278; EC 3.4.14.5]
* ome (134833694): venom dipeptidyl peptidase 4 isoform X1 [K01278; EC 3.4.14.5]
* 134837231: venom dipeptidyl peptidase 4-like [K01278; EC 3.4.14.5]
* ALiX (134834243): programmed cell death 6-interacting protein [K12200]
* Ist1 (134830100): IST1 homolog isoform X1 [K19476]
* Chmp1 (134832085): charged multivesicular body protein 1b [K12197]
* shrb (134829126): charged multivesicular body protein 4b [K12194]
* 134830247: charged multivesicular body protein 7 [K15053]
* Vps4 (134836023): vacuolar protein sorting-associated protein 4 [K12196]
* 134828430: uncharacterized protein LOC134828430 [K06497]
* 134828721: leukocyte surface antigen CD53-like [K06497]
* 134829460: 23 kDa integral membrane protein-like isoform X1 [K06497]
* 134830182: 23 kDa integral membrane protein [K06497]
* 134830373: CD63 antigen-like [K06497]
* 134831811: CD63 antigen-like [K06497]
* 134832063: leukocyte surface antigen CD53-like [K06497]
* 134838466: CD63 antigen-like [K06497]
* TSG101 (134829339): tumor susceptibility gene 101 protein [K12183]
* 134828645
* 134837210
